Target: Nr1d2
Organism: Rattus norvegicus (translated from human by orthology)
Identifier: A0A0H2UI31

Regulation collected from pathway and interaction resources:
1. A0A0G2JSI8 regulates transcription of Nr1d2 [HTRIdb; PMID 20610535]
2. A0A8I6A803 induces transcription of Nr1d2 [ExTRI, NTNU.Curated; PMID 21818335]
3. Transcription factors without a cited paper, each regulates transcription of Nr1d2: Bmal1, Clock [TFe, DoRothEA confidence A]
4. Binding partners, no direction known: A6HIU8 [HINT, HPRD; PMID 33961781, 15604093]; Ncor1 [HINT, HPRD, SPIKE; PMID 33571111, 9611234, 8948627, 9482666, 16713569]